RNA processing > ribonuclease activities > RNA-dependent RNase P complex > component POP1
Quercus lobata, MapMan bin assignment (PLAZA 5.0)

Identifier: 16.6.3.1
Parent bin: RNA processing > ribonuclease activities > RNA-dependent RNase P complex

Genes assigned to this bin (1):
- POP1 (ribonuclease Ps)
